Organism: Methyloceanibacter stevinii. Proteins placed by automatic annotation (unreviewed entries).

Sub-pathway: XMP from IMP
Step 1 of 1: IMP dehydrogenase (EC 1.1.1.205). Genes: guaB (AUC70_08380, A0A1E3VM78)
  IMP + NAD(+) + H2O = XMP + NADH + H(+) [RHEA:11708]

Pathway: XMP biosynthesis via de novo pathway (purine metabolism) in Methyloceanibacter stevinii.
